MapMan bin: RNA biosynthesis > RNA polymerase II-dependent transcription > transcription termination > R-loop removal > plastidial DNA:RNA hybrid helicase (RHON1)
Species: Setaria italica
Database: MapMan bin assignment (PLAZA 5.0)
Identifier: 15.3.6.2.4
Parent bin: RNA biosynthesis > RNA polymerase II-dependent transcription > transcription termination > R-loop removal

Genes assigned to this bin (1):
- Seita.1G359300
